EMBL GEMs Rufibacter tibetensis 1351: Murein Recycling
Organism: Rufibacter tibetensis 1351
33 reactions and 21 genes.
The model file names no subsystems; reactions are grouped by the subsystem or pathway that their identifiers have in BiGG, VMH, KEGG or MetaCyc, so a group may be only a fragment of its pathway.

- D-Alanyl-D-alanine + H2O -> 2 D-Alanine in the cytosol. D-alanine-D-alanine dipeptidase (EC 3.4.13.22), encoded by WP_062543460.1.
- L-alanine-D-glutamate <-> L-alanine-L-glutamate in the cytosol. L-alanyl-gamma-glutamate epimerase (EC 5.1.1.20), encoded by WP_071885451.1.
- L-alanine-L-glutamate + H2O -> L-Alanine + L-Glutamate in the cytosol. L-alanyl-gamma-L-glutamate peptidase (EC 3.4.13.18), encoded by WP_062544537.1.
- H2O + Two disacharide linked murein units, pentapeptide crosslinked tetrapeptide (A2pm->D-ala) (middle of chain) -> Two linked disacharide pentapeptide and tetrapeptide murein units (uncrosslinked, middle of chain) in the periplasm. Murein D,D-endopeptidase (murein5px4p) (periplasm), encoded by WP_083470263.1.
- H2O + Three disacharide linked murein units (tetrapeptide crosslinked tetrapeptide (A2pm->D-ala) & tetrapeptide corsslinked tetrapeptide (A2pm->D-ala)) (middle of chain) -> Three disacharide linked murein units (tetrapeptide crosslinked tetrapeptide (A2pm->D-ala), one uncrosslinked tetrapaptide) (middle of chain) in the periplasm. Murein D,D-endopeptidase (murein4px4px4p) (periplasm), encoded by WP_083470263.1.
- Three disacharide linked murein units (tetrapeptide crosslinked tetrapeptide (A2pm->D-ala), one uncrosslinked tetrapaptide) (middle of chain) -> N-Acetyl-D-glucosamine(anhydrous)N-Acetylmuramyl-tetrapeptide + Two disacharide linked murein units, tetrapeptide corsslinked tetrapeptide (A2pm->D-ala) (middle of chain) in the periplasm. Murein lytic transglycosylase (murein4px4p4p) (periplasm), encoded by WP_062543796.1.
- N-Acetyl-D-glucosamine(anhydrous)N-Acetylmuramyl-tetrapeptide + H2O -> L-alanine-D-glutamate-meso-2,6-diaminoheptanedioate-D-alanine + N-Acetyl-D-glucosamine(anhydrous)N-Acetylmuramic acid in the periplasm. N-Acetyl-D-glucosamine(anhydrous)N-Acetylmuramyl-tetrapeptide amidase (periplasm), encoded by WP_062544091.1.
- ATP [cytosol] + H2O [cytosol] + L-alanine-D-glutamate-meso-2,6-diaminoheptanedioate-D-alanine [periplasm] -> L-alanine-D-glutamate-meso-2,6-diaminoheptanedioate-D-alanine [cytosol] + ADP [cytosol] + H+ [cytosol] + Phosphate [cytosol]. Tetrapeptide (LalaDgluMdapDala) transport via ABC system (periplasm), no gene assigned.
- L-alanine-D-glutamate-meso-2,6-diaminoheptanedioate-D-alanine + H2O -> L-alanine-D-glutamate-meso-2,6-diaminoheptanedioate + D-Alanine in the cytosol. Tetrapeptide L,D-carboxypeptidase, encoded by WP_062542073.1 or WP_062543243.1 or WP_062543803.1.
- L-alanine-D-glutamate-meso-2,6-diaminoheptanedioate + ATP + UDP-N-acetylmuramate -> ADP + H+ + Phosphate + UDP-N-acetylmuramoyl-L-alanyl-D-gamma-glutamyl-meso-2,6-diaminopimelate in the cytosol. UDP-N-acetylmuramate:L-alanyl-gamma-D-glutamyl-meso-diaminopimelate ligase, encoded by WP_062545694.1.
- L-alanine-D-glutamate-meso-2,6-diaminoheptanedioate-D-alanine + ATP + UDP-N-acetylmuramate -> ADP + H+ + Phosphate + UDP-N-acetylmuramoyl-L-alanyl-D-gamma-glutamyl-meso-2,6-diaminopimelate-D-alanine in the cytosol. UDP-N-acetylmuramate:L-alanyl-gamma-D-glutamyl-meso-diaminopimelate-D-alanine ligase, encoded by WP_062545694.1.
- H2O + UDP-N-acetylmuramoyl-L-alanyl-D-gamma-glutamyl-meso-2,6-diaminopimelate-D-alanine -> D-Alanine + UDP-N-acetylmuramoyl-L-alanyl-D-gamma-glutamyl-meso-2,6-diaminopimelate in the cytosol. UDP-N-acetylmuramoyl-L-alanyl-D-gamma-glutamyl-meso-2,6-diaminopimelate-D-alanine L,D-carboxypeptidase, encoded by WP_062542073.1 or WP_062543243.1 or WP_062543803.1.
- N-Acetyl-D-glucosamine(anhydrous)N-Acetylmuramic acid [periplasm] + H+ [periplasm] -> N-Acetyl-D-glucosamine(anhydrous)N-Acetylmuramic acid [cytosol] + H+ [cytosol]. GlcNAc-anhMurNAc transport in via proton symport (periplasm), encoded by WP_083470469.1.
- N-Acetyl-D-glucosamine(anhydrous)N-Acetylmuramic acid + H2O -> N-Acetyl-D-glucosamine + 1,6-anhydrous-N-Acetylmuramate in the cytosol. N-Acetyl-D-glucosamine(anhydrous)N-Acetylmuramyl beta -1,4-N-acetylglucosaminidase, encoded by WP_062543244.1.
- N-Acetyl-D-glucosamine + ATP -> N-Acetyl-D-glucosamine 6-phosphate + ADP + H+ in the cytosol. N-acetylglucosamine kinase (EC 2.7.1.59), no gene assigned.
- 1,6-anhydrous-N-Acetylmuramate + ATP + H2O -> N-acetylmuramate 6-phosphate + ADP + H+ in the cytosol. 1,6-anhydrous-N-Acetylmuramate kinase, encoded by WP_062545973.1.
- N-Acetyl-D-glucosamine(anhydrous)N-Acetylmuramyl-tetrapeptide [periplasm] + H+ [periplasm] -> N-Acetyl-D-glucosamine(anhydrous)N-Acetylmuramyl-tetrapeptide [cytosol] + H+ [cytosol]. GlcNAc-anhMurNAc tetrapeptide transport in via proton symport (periplasm), encoded by WP_083470469.1.
- N-Acetyl-D-glucosamine(anhydrous)N-Acetylmuramyl-tetrapeptide + H2O -> L-alanine-D-glutamate-meso-2,6-diaminoheptanedioate-D-alanine + N-Acetyl-D-glucosamine(anhydrous)N-Acetylmuramic acid in the cytosol. N-Acetyl-D-glucosamine(anhydrous)N-Acetylmuramyl-tetrapeptide amidase, encoded by WP_083470446.1.
- N-Acetyl-D-glucosamine(anhydrous)N-Acetylmuramyl-tetrapeptide + H2O -> D-Alanine + N-Acetyl-D-glucosamine(anhydrous)N-Acetylmuramyl-tripeptide in the cytosol. N-Acetyl-D-glucosamine(anhydrous)N-Acetylmuramyl-tetrapeptide L,D-carboxypeptidase, encoded by WP_062542073.1 or WP_062543243.1 or WP_062543803.1.
- N-Acetyl-D-glucosamine(anhydrous)N-Acetylmuramyl-tripeptide + H2O -> L-alanine-D-glutamate-meso-2,6-diaminoheptanedioate + N-Acetyl-D-glucosamine(anhydrous)N-Acetylmuramic acid in the cytosol. N-Acetyl-D-glucosamine(anhydrous)N-Acetylmuramyl-tripeptide amidase, encoded by WP_083470446.1.
- N-Acetyl-D-glucosamine(anhydrous)N-Acetylmuramyl-tripeptide + H2O -> N-Acetyl-D-glucosamine + 1,6-anhydrous-N-Acetylmuramyl-tripeptide in the cytosol. N-Acetyl-D-glucosamine(anhydrous)N-Acetylmuramyl-tripeptide beta -1,4-N-acetylglucosaminidase, encoded by WP_062543244.1.
- 1,6-anhydrous-N-Acetylmuramyl-tripeptide + H2O -> L-alanine-D-glutamate-meso-2,6-diaminoheptanedioate + 1,6-anhydrous-N-Acetylmuramate in the cytosol. Anhydrous-N-Acetylmuramyl-tripeptide amidase, encoded by WP_083470446.1.
- N-Acetyl-D-glucosamine(anhydrous)N-Acetylmuramyl-tetrapeptide + H2O -> N-Acetyl-D-glucosamine + 1,6-anhydrous-N-Acetylmuramyl-tetrapeptide in the cytosol. N-Acetyl-D-glucosamine(anhydrous)N-Acetylmuramyl-tetrapeptide beta -1,4-N-acetylglucosaminidase, encoded by WP_062543244.1.
- 1,6-anhydrous-N-Acetylmuramyl-tetrapeptide + H2O -> L-alanine-D-glutamate-meso-2,6-diaminoheptanedioate-D-alanine + 1,6-anhydrous-N-Acetylmuramate in the cytosol. Anhydrous-N-Acetylmuramyl-tetrapeptide amidase, encoded by WP_083470446.1.
- 1,6-anhydrous-N-Acetylmuramyl-tetrapeptide + H2O -> D-Alanine + 1,6-anhydrous-N-Acetylmuramyl-tripeptide in the cytosol. Anhydrous-N-Acetylmuramyl-tetrapeptide L,D-carboxypeptidase, encoded by WP_062542073.1 or WP_062543243.1 or WP_062543803.1.
- H2O + Two disacharide linked murein units, tetrapeptide corsslinked tetrapeptide (A2pm->D-ala) (middle of chain) -> Two linked disacharide tetrapeptide murein units (uncrosslinked, middle of chain) in the periplasm. Murein D,D-endopeptidase (murein4px4p) (periplasm), encoded by WP_083470263.1.
- Two linked disacharide tetrapeptide murein units (uncrosslinked, middle of chain) -> 2 N-Acetyl-D-glucosamine(anhydrous)N-Acetylmuramyl-tetrapeptide in the periplasm. Murein lytic transglycosylase (murein4p4p) (periplasm), encoded by WP_062543796.1.
- H2O + Two disacharide linked murein units, pentapeptide corsslinked tripeptide (A2pm->A2pm) (middle of chain) -> Two linked disacharide pentapeptide and tripeptide murein units (uncrosslinked, middle of chain) in the periplasm. Murein L,D-endopeptidase (murein5px3p) (periplasm), encoded by WP_062542206.1 or WP_062542834.1 or WP_062543561.1 or WP_062544937.1 or WP_062546050.1 or WP_071885509.1 or WP_083470215.1.
- Two linked disacharide tetrapeptide and tripeptide murein units (uncrosslinked, middle of chain) -> N-Acetyl-D-glucosamine(anhydrous)N-Acetylmuramyl-tripeptide + N-Acetyl-D-glucosamine(anhydrous)N-Acetylmuramyl-tetrapeptide in the periplasm. Murein lytic transglycosylase (murein4p3p) (periplasm), encoded by WP_062543796.1.
- N-Acetyl-D-glucosamine(anhydrous)N-Acetylmuramyl-tripeptide + H2O -> L-alanine-D-glutamate-meso-2,6-diaminoheptanedioate + N-Acetyl-D-glucosamine(anhydrous)N-Acetylmuramic acid in the periplasm. N-Acetyl-D-glucosamine(anhydrous)N-Acetylmuramyl-tripeptide amidase (periplasm), encoded by WP_062544091.1.
- ATP [cytosol] + H2O [cytosol] + L-alanine-D-glutamate-meso-2,6-diaminoheptanedioate [periplasm] -> L-alanine-D-glutamate-meso-2,6-diaminoheptanedioate [cytosol] + ADP [cytosol] + H+ [cytosol] + Phosphate [cytosol]. Tripeptide (LalaDgluMdap) transport via ABC system (periplasm), no gene assigned.
- N-Acetyl-D-glucosamine(anhydrous)N-Acetylmuramyl-tripeptide [periplasm] + H+ [periplasm] -> N-Acetyl-D-glucosamine(anhydrous)N-Acetylmuramyl-tripeptide [cytosol] + H+ [cytosol]. GlcNAc-anhMurNAc tripeptide transport in via proton symport (periplasm), encoded by WP_083470469.1.
- Two linked disacharide tripeptide murein units (uncrosslinked, middle of chain) -> 2 N-Acetyl-D-glucosamine(anhydrous)N-Acetylmuramyl-tripeptide in the periplasm. Murein lytic transglycosylase (murein3p3p) (periplasm), encoded by WP_062543796.1.